Organism: Carpinus fangiana
Source: MapMan bin assignment (PLAZA 5.0)

Genes assigned to this bin (2):
- Cfa019339
- Cfa019878

MapMan bin: Protein modification > targeting peptide maturation > endomembrane system > gamma secretase complex > catalytic component PS
Identifier: 18.11.1.5.1
Parent bin: Protein modification > targeting peptide maturation > endomembrane system > gamma secretase complex
